Nitrogen metabolism - Methanothermococcus jasoni
KEGG pathway meax00910
Organism: Methanothermococcus jasoni (Prokaryotes > Archaea > Methanobacteriota > Methanothermococcus)
Genes are placed on KEGG's reference pathway by orthology. The organism may not use every step.
Only part of this genome's gene assignments is listed here.
Class: Metabolism > Energy metabolism

[Reactions]
  Ammonia => L-Glutamine. ATP + L-Glutamate + Ammonia <=> ADP + Orthophosphate + L-Glutamine (R00253, EC 6.3.1.2). Catalysed by glutamine synthetase: glnA (Mjas_06745).
